Reactions with no subsystem in Crocosphaera subtropica ATCC 51142 (part 1 of 2)
Subsystem of KBase model GCF_000017845.1, a genome-scale metabolic model of Crocosphaera subtropica ATCC 51142. It holds 220 reactions and 209 genes.

reaction | equation | compartment | EC | gene rule | PMID
rxn10298_c0: palmitoyl-lipoteichoic acid synthesis (n=24), linked, glucose substituted | 24 UDP-glucose + Palmitoyllipoteichoic acid (n=24), linked, unsubstituted <=> 24 UDP + Palmitoyllipoteichoic acid (n=24), linked, glucose substituted | cytosol | 2.4.1.52 | CCE_RS21465 | -
rxn05250_c0: FACOAL160(ISO) | ATP + CoA + fa6 => PPi + AMP + fa6coa | cytosol | 6.2.1.3 | CCE_RS17770 and CCE_RS06925 and CCE_RS07815 and CCE_RS14390 and CCE_RS06690 and CCE_RS04870 and CCE_RS04885 and CCE_RS05375 and CCE_RS00970 and CCE_RS14550 | -
rxn10219_c0: isohexadecanoyl-1-acylglycerol-3-phosphate O-acyltransferase | fa6coa + 1-isohexadecanoyl-sn-glycerol 3-phosphate => CoA + H+ + 1,2-diisohexadecanoyl-sn-glycerol 3-phosphate | cytosol | 2.3.1.51 | CCE_RS04820 and CCE_RS03985 and CCE_RS00670 | -
rxn10225_c0: isohexadecanoyl-phosphatidate cytidylyltransferase | CTP + 1,2-diisohexadecanoyl-sn-glycerol 3-phosphate <=> PPi + H+ + CDP-1,2-diisohexadecanoylglycerol | cytosol | 2.7.7.41 | CCE_RS20110 | -
rxn10264_c0: isohexadecanoyl-CDPdiacylglycerol:sn-glycerol-3-phosphate 3-phosphatidyltransferase | Glycerol-3-phosphate + CDP-1,2-diisohexadecanoylglycerol <=> CMP + Diisohexadecanoylphosphatidylglycerophosphate | cytosol | 2.7.8.5 | CCE_RS07250 | -
rxn10258_c0: isohexadecanoyl-Diacylglycerol kinase | ATP + 1,2-Diisohexadecanoyl-sn-glycerol <=> ADP + 1,2-diisohexadecanoyl-sn-glycerol 3-phosphate | cytosol | 2.7.1.107 | CCE_RS13630 | -
rxn10210_c0: isohexadecanoyl-glycerol-3-phosphate O-acyltransferase | Glycerol-3-phosphate + fa6coa => CoA + 1-isohexadecanoyl-sn-glycerol 3-phosphate | cytosol | 2.3.1.15 | CCE_RS07495 and CCE_RS17275 | -
rxn05456_c0: 14-methyl-pentadecanoyl-ACP:[acyl-carrier-protein] transferase | CoA + 2 H+ + 14-methyl-pentadecanoyl-ACP <=> fa6coa + ACP | cytosol | 2.3.1.0 | CCE_RS06705 and CCE_RS07485 and CCE_RS16185 | -
rxn05457_c0: [Acyl-carrier-protein] acetyltransferase | CoA + Myristoyl-ACP <=> Myristoyl-CoA + ACP | cytosol | - | CCE_RS07485 and CCE_RS06705 and CCE_RS16185 | -
rxn10203_c0: myristoyl-glycerol-3-phosphate O-acyltransferase | Glycerol-3-phosphate + Myristoyl-CoA => CoA + 1-tetradecanoyl-sn-glycerol 3-phosphate | cytosol | 2.3.1.15 | CCE_RS07495 and CCE_RS17275 | -
rxn10212_c0: myristoyl-1-acylglycerol-3-phosphate O-acyltransferase | H+ + Myristoyl-CoA + 1-tetradecanoyl-sn-glycerol 3-phosphate => CoA + 1,2-ditetradecanoyl-sn-glycerol 3-phosphate | cytosol | 2.3.1.51 | CCE_RS04820 and CCE_RS03985 and CCE_RS00670 | -
rxn05459_c0: stearyl-ACP:[acyl-carrier-protein] transferase | CoA + H+ + Octodecanoyl-ACP <=> strcoa + ACP | cytosol | 2.3.1.3 | CCE_RS07485 and CCE_RS06705 and CCE_RS16185 | -
rxn10213_c0: stearoyl-1-acylglycerol-3-phosphate O-acyltransferase | H+ + strcoa + 1-octadecanoyl-sn-glycerol 3-phosphate => CoA + 1,2-dioctadecanoyl-sn-glycerol 3-phosphate | cytosol | 2.3.1.51 | CCE_RS04820 and CCE_RS03985 and CCE_RS00670 | -
rxn05453_c0: 13-methyl-tetra-decanoyl-ACP:[acyl-carrier-protein] transferase | CoA + 2 H+ + 13-methyl-tetra-decanoyl-ACP <=> fa3coa + ACP | cytosol | 2.3.1.0 | CCE_RS06705 and CCE_RS07485 and CCE_RS16185 | -
rxn10208_c0: isopentadecanoyl-glycerol-3-phosphate O-acyltransferase | Glycerol-3-phosphate + fa3coa => CoA + 1-isopentadecanoyl-sn-glycerol 3-phosphate | cytosol | 2.3.1.15 | CCE_RS07495 and CCE_RS17275 | -
rxn10217_c0: isopentadecanoyl-1-acylglycerol-3-phosphate O-acyltransferase | fa3coa + 1-isopentadecanoyl-sn-glycerol 3-phosphate => CoA + H+ + 1,2-diisopentadecanoyl-sn-glycerol 3-phosphate | cytosol | 2.3.1.51 | CCE_RS04820 and CCE_RS03985 and CCE_RS00670 | -
rxn10256_c0: isopentadecanoyl-Diacylglycerol kinase | ATP + 1,2-Diisopentadecanoyl-sn-glycerol <=> ADP + 1,2-diisopentadecanoyl-sn-glycerol 3-phosphate | cytosol | 2.7.1.107 | CCE_RS13630 | -
rxn10223_c0: isopentadecanoyl-phosphatidate cytidylyltransferase | CTP + 1,2-diisopentadecanoyl-sn-glycerol 3-phosphate <=> PPi + H+ + CDP-1,2-diisopentadecanoylglycerol | cytosol | 2.7.7.41 | CCE_RS20110 | -
rxn10262_c0: isopentadecanoyl-CDPdiacylglycerol:sn-glycerol-3-phosphate 3-phosphatidyltransferase | Glycerol-3-phosphate + CDP-1,2-diisopentadecanoylglycerol <=> CMP + Diisopentadecanoylphosphatidylglycerophosphate | cytosol | 2.7.8.5 | CCE_RS07250 | -
rxn05358_c0: 2-methylbutanoyl-CoA:[acyl-carrier-protein] transferase | 2-Methylbutyryl-CoA + ACP <=> CoA + H+ + 2-methylbutyryl-ACP | cytosol | 2.3.1.0 | CCE_RS07485 and CCE_RS06705 and CCE_RS16185 | -
rxn05359_c0: 4-methyl-3-oxo-hexanoyl-ACP:malonyl-[acyl-carrier-protein] C-acyltransferase (decarboxylating) | Malonyl-acyl-carrierprotein- + 2-methylbutyryl-ACP => CO2 + ACP + 4-methyl-3-oxo-hexanoyl-ACP | cytosol | 2.3.1.0 | CCE_RS19445 and CCE_RS07490 | -
rxn05408_c0: 2-methylpropionyl-CoA:[acyl-carrier-protein] transferase | Isobutyryl-CoA + ACP <=> CoA + H+ + isobutyryl-ACP | cytosol | 2.3.1.0 | CCE_RS07485 and CCE_RS06705 and CCE_RS16185 | -
rxn05409_c0: 2-methylpropionyl-ACP:malonyl-[acyl-carrier-protein] C-acyltransferase (decarboxylating) | Malonyl-acyl-carrierprotein- + isobutyryl-ACP => CO2 + ACP + 4-methyl-3-oxo-pentanoyl-ACP | cytosol | 2.3.1.0 | CCE_RS19445 and CCE_RS07490 | -
rxn05452_c0: 14-methyl-hexa-decanoyl-ACP:[acyl-carrier-protein] transferase | CoA + 2 H+ + 14-methyl-hexa-decanoyl-ACP <=> fa12coa + ACP | cytosol | 2.3.1.0 | CCE_RS06705 and CCE_RS07485 and CCE_RS16185 | -
rxn10215_c0: anteisoheptadecanoyl-1-acylglycerol-3-phosphate O-acyltransferase | fa12coa + 1-anteisoheptadecanoyl-sn-glycerol 3-phosphate => CoA + H+ + 1,2-dianteisoheptadecanoyl-sn-glycerol 3-phosphate | cytosol | 2.3.1.51 | CCE_RS04820 and CCE_RS03985 and CCE_RS00670 | -
rxn10254_c0: anteisoheptadecanoyl-Diacylglycerol kinase | ATP + 1,2-Dianteisoheptadecanoyl-sn-glycerol <=> ADP + 1,2-dianteisoheptadecanoyl-sn-glycerol 3-phosphate | cytosol | 2.7.1.107 | CCE_RS13630 | -
rxn10221_c0: anteisoheptadecanoyl-phosphatidate cytidylyltransferase | CTP + 1,2-dianteisoheptadecanoyl-sn-glycerol 3-phosphate <=> PPi + H+ + CDP-1,2-dianteisoheptadecanoylglycerol | cytosol | 2.7.7.41 | CCE_RS20110 | -
rxn10260_c0: anteisoheptadecanoyl-CDPdiacylglycerol:sn-glycerol-3-phosphate 3-phosphatidyltransferase | Glycerol-3-phosphate + CDP-1,2-dianteisoheptadecanoylglycerol <=> CMP + Dianteisoheptadecanoylphosphatidylglycerophosphate | cytosol | 2.7.8.5 | CCE_RS07250 | -
rxn10266_c0: anteisoheptadecanoyl-Phosphatidylglycerophosphate phosphohydrolase | H2O + Dianteisoheptadecanoylphosphatidylglycerophosphate => Phosphate + H+ + Dianteisoheptadecanoylphosphatidylglycerol | cytosol | 3.1.3.27 | - | -
rxn10338_c0: anteisoheptadecanoyl-cardiolipin synthase | 2 Dianteisoheptadecanoylphosphatidylglycerol <=> Glycerol + Anteisoheptadecanoylcardiolipin (B. subtilis) | cytosol | - | CCE_RS00855 | -
rxn10336_c0: stearoyl-cardiolipin synthase | 2 Phosphatidylglycerol dioctadecanoyl <=> Glycerol + Stearoylcardiolipin (B. subtilis) | cytosol | - | CCE_RS00855 | -
rxn10337_c0: isoheptadecanoyl-cardiolipin synthase | 2 Diisoheptadecanoylphosphatidylglycerol <=> Glycerol + Isoheptadecanoylcardiolipin (B. subtilis) | cytosol | - | CCE_RS00855 | -
rxn10335_c0: myristoyl-cardiolipin synthase | 2 Phosphatidylglycerol ditetradecanoyl <=> Glycerol + Myristoylcardiolipin (B. subtilis) | cytosol | - | CCE_RS00855 | -
rxn10342_c0: isohexadecanoyl-cardiolipin synthase | 2 Diisohexadecanoylphosphatidylglycerol <=> Glycerol + Isohexadecanoylcardiolipin (B. subtilis) | cytosol | - | CCE_RS00855 | -
rxn10340_c0: isopentadecanoyl-cardiolipin synthase | 2 Diisopentadecanoylphosphatidylglycerol <=> Glycerol + Isopentadecanoylcardiolipin (B. subtilis) | cytosol | - | CCE_RS00855 | -
rxn10334_c0: palmitoyl-cardiolipin synthase | 2 Phosphatidylglycerol dihexadecanoyl <=> Glycerol + Palmitoylcardiolipin (B. subtilis) | cytosol | - | CCE_RS00855 | -
rxn10339_c0: isotetradecanoyl-cardiolipin synthase | 2 Diisotetradecanoylphosphatidylglycerol <=> Glycerol + Isotetradecanoylcardiolipin (B. subtilis) | cytosol | - | CCE_RS00855 | -
rxn10341_c0: anteisopentadecanoyl-cardiolipin synthase | 2 Dianteisopentadecanoylphosphatidylglycerol <=> Glycerol + Anteisopentadecanoylcardiolipin (B. subtilis) | cytosol | - | CCE_RS00855 | -
bio1_biomass: GramNegativeBiomass auto biomass | 35.5403 H2O + 40.1102 ATP + 0.00309647 NAD + 0.00309647 NADP + 0.00309647 CoA + 0.00309647 FAD + 0.00309647 Pyridoxal phosphate + 0.00309647 S-Adenosyl-L-methionine + 0.219088 L-Glutamate + 0.00309647 Heme + 0.00309647 Mn2+ + 0.50987 Glycine + 0.00309647 Zn2+ + 0.427934 L-Alanine + 0.135407 GTP + 0.285438 L-Lysine + 0.200831 L-Aspartate + 0.00309647 GSH + 0.00309647 Sulfate + 0.246697 L-Arginine + 0.0841036 CTP + 0.219088 L-Glutamine + 0.179456 L-Serine + 0.00309647 TPP + 0.00309647 Cu2+ + 0.127801 L-Methionine + 0.0908319 UTP + 0.00309647 Ca2+ + 0.0472019 L-Tryptophan + 0.154519 L-Phenylalanine + 0.120677 L-Tyrosine + 0.0761465 L-Cysteine + 0.00309647 Tetrahydrofolate + 0.00309647 Cl- + 0.375389 L-Leucine + 0.0199002 dATP + 0.00309647 Putrescine + 0.0792636 L-Histidine + 0.184355 L-Proline + 0.200831 L-Asparagine + 0.00309647 Co2+ + 0.352233 L-Valine + 0.211073 L-Threonine + 0.00309647 Calomide + 0.00309647 10-Formyltetrahydrofolate + 0.00309647 K+ + 0.00309647 Riboflavin + 0.0121452 dGTP + 0.00309647 Mg + 0.00309647 Spermidine + 0.241799 L-Isoleucine + 0.00309647 5-Methyltetrahydrofolate + 0.0121452 dCTP + 0.0199002 TTP + 0.00309647 Siroheme + 0.0250106 Bactoprenyl diphosphate + 0.00309647 Fe2+ + 0.00309647 fe3 + 0.00309647 ACP + 0.00309647 2-Demethylmenaquinone 8 + 0.0250106 core oligosaccharide lipid A + 0.00309647 Menaquinone 8 + 0.010648 phosphatidylethanolamine dioctadecanoyl + 0.010648 Phosphatidylglycerol dioctadecanoyl + 0.00309647 Ubiquinone-8 + 0.0250106 Peptidoglycan polymer (n subunits) + 0.010648 Diisoheptadecanoylphosphatidylethanolamine + 0.010648 Dianteisoheptadecanoylphosphatidylethanolamine + 0.010648 Diisoheptadecanoylphosphatidylglycerol + 0.010648 Dianteisoheptadecanoylphosphatidylglycerol + 0.010648 Stearoylcardiolipin (B. subtilis) + 0.010648 Isoheptadecanoylcardiolipin (B. subtilis) + 0.010648 Anteisoheptadecanoylcardiolipin (B. subtilis) + Protein biosynthesis + DNA replication + RNA transcription => 40 ADP + 39.9969 Phosphate + 0.484609 PPi + 40 H+ + 0.00309647 Dimethylbenzimidazole + 0.00309647 Cobinamide + Biomass + 0.00309647 apo-ACP + 0.0250106 Peptidoglycan polymer (n-1 subunits) | cytosol | - | - | -
rxn10195_c0: Teichoic acid (glucose substituted) export | Prenol-45n teichoic acid-glucose substituted + Peptidoglycan polymer (n-1 subunits) <=> H+ + Undecaprenylphosphate + glycerol teichoic acid (n=45), linked, glucose substituted | cytosol | 3.6.3.40 | CCE_RS05840 | -
rxn10194_c0: Teichoic acid (unsubstituted) export | Prenol-45n teichoic acid + Peptidoglycan polymer (n-1 subunits) <=> H+ + Undecaprenylphosphate + glycerol teichoic acid (n=45), linked, unsubstituted | cytosol | 3.6.3.40 | CCE_RS05840 | -
rxn10196_c0: Teichoic acid (D-alanine substituted) export | Prenol-45n teichoic acid-alanine substituted + Peptidoglycan polymer (n-1 subunits) <=> H+ + Undecaprenylphosphate + glycerol teichoic acid (n=45), linked, D-ala substituted | cytosol | 3.6.3.40 | CCE_RS05840 | -
rxn10199_c0: Peptidoglycan subunit synthesis | Undecaprenyl-diphospho-N-acetylmuramoyl--N-acetylglucosamine-L-ala-D-glu-meso-2-6-diaminopimeloyl-D-ala-D-ala + Peptidoglycan polymer (n-1 subunits) <=> Bactoprenyl diphosphate + Peptidoglycan polymer (n subunits) | cytosol | - | CCE_RS16680 and CCE_RS11600 and CCE_RS19585 | -
rxn10227_c0: anteisoheptadecanoyl-CDPdiacylglycerol-serine O-phosphatidyltransferase | L-Serine + CDP-1,2-dianteisoheptadecanoylglycerol => CMP + 2 H+ + Dianteisoheptadecanoylphosphatidylserine | cytosol | 2.7.8.8 | - | -
rxn10233_c0: anteisoheptadecanoyl-phosphatidylserine decarboxylase | 2 H+ + Dianteisoheptadecanoylphosphatidylserine => CO2 + Dianteisoheptadecanoylphosphatidylethanolamine | cytosol | 4.1.1.65 | - | -
rxn10206_c0: anteisoheptadecanoyl-glycerol-3-phosphate O-acyltransferase | Glycerol-3-phosphate + fa12coa => CoA + 1-anteisoheptadecanoyl-sn-glycerol 3-phosphate | cytosol | 2.3.1.15 | CCE_RS07495 and CCE_RS17275 | -
rxn05451_c0: 12-methyl-tetra-decanoyl-ACP:[acyl-carrier-protein] transferase | CoA + 2 H+ + 12-methyl-tetra-decanoyl-ACP <=> fa4coa + ACP | cytosol | 2.3.1.0 | CCE_RS07485 and CCE_RS06705 and CCE_RS16185 | -
rxn10209_c0: anteisopentadecanoyl-glycerol-3-phosphate O-acyltransferase | Glycerol-3-phosphate + fa4coa => CoA + 1-anteisopentadecanoyl-sn-glycerol 3-phosphate | cytosol | 2.3.1.15 | CCE_RS07495 and CCE_RS17275 | -
rxn10218_c0: anteisopentadecanoyl-1-acylglycerol-3-phosphate O-acyltransferase | fa4coa + 1-anteisopentadecanoyl-sn-glycerol 3-phosphate => CoA + H+ + 1,2-dianteisopentadecanoyl-sn-glycerol 3-phosphate | cytosol | 2.3.1.51 | CCE_RS04820 and CCE_RS03985 and CCE_RS00670 | -
rxn10224_c0: anteisopentadecanoyl-phosphatidate cytidylyltransferase | CTP + 1,2-dianteisopentadecanoyl-sn-glycerol 3-phosphate <=> PPi + H+ + CDP-1,2-dianteisopentadecanoylglycerol | cytosol | 2.7.7.41 | CCE_RS20110 | -
rxn10263_c0: anteisopentadecanoyl-CDPdiacylglycerol:sn-glycerol-3-phosphate 3-phosphatidyltransferase | Glycerol-3-phosphate + CDP-1,2-dianteisopentadecanoylglycerol <=> CMP + Dianteisopentadecanoylphosphatidylglycerophosphate | cytosol | 2.7.8.5 | CCE_RS07250 | -
rxn10257_c0: anteisopentadecanoyl-Diacylglycerol kinase | ATP + 1,2-Dianteisopentadecanoyl-sn-glycerol <=> ADP + 1,2-dianteisopentadecanoyl-sn-glycerol 3-phosphate | cytosol | 2.7.1.107 | CCE_RS13630 | -
rxn05455_c0: 12-methyl-tridecanoyl-ACP:[acyl-carrier-protein] transferase | CoA + 2 H+ + 12-methyl-tridecanoyl-ACP <=> fa1coa + ACP | cytosol | 2.3.1.0 | CCE_RS06705 and CCE_RS07485 and CCE_RS16185 | -
rxn10216_c0: isotetradecanoyl-1-acylglycerol-3-phosphate O-acyltransferase | fa1coa + 1-isotetradecanoyl-sn-glycerol 3-phosphate => CoA + H+ + 1,2-diisotetradecanoyl-sn-glycerol 3-phosphate | cytosol | 2.3.1.51 | CCE_RS04820 and CCE_RS03985 and CCE_RS00670 | -
rxn10222_c0: isotetradecanoyl-phosphatidate cytidylyltransferase | CTP + 1,2-diisotetradecanoyl-sn-glycerol 3-phosphate <=> PPi + H+ + CDP-1,2-diisotetradecanoylglycerol | cytosol | 2.7.7.41 | CCE_RS20110 | -
rxn10261_c0: isotetradecanoyl-CDPdiacylglycerol:sn-glycerol-3-phosphate 3-phosphatidyltransferase | Glycerol-3-phosphate + CDP-1,2-diisotetradecanoylglycerol <=> CMP + Diisotetradecanoylphosphatidylglycerophosphate | cytosol | 2.7.8.5 | CCE_RS07250 | -
rxn10255_c0: isotetradecanoyl-Diacylglycerol kinase | ATP + 1,2-Diisotetradecanoyl-sn-glycerol <=> ADP + 1,2-diisotetradecanoyl-sn-glycerol 3-phosphate | cytosol | 2.7.1.107 | CCE_RS13630 | -
rxn10207_c0: isotetradecanoyl-glycerol-3-phosphate O-acyltransferase | Glycerol-3-phosphate + fa1coa => CoA + 1-isotetradecanoyl-sn-glycerol 3-phosphate | cytosol | 2.3.1.15 | CCE_RS07495 and CCE_RS17275 | -
rxn05454_c0: 15-methyl-hexa-decanoyl-ACP:[acyl-carrier-protein] transferase | CoA + 2 H+ + 15-methyl-hexa-decanoyl-ACP <=> fa11coa + ACP | cytosol | 2.3.1.0 | CCE_RS07485 and CCE_RS06705 and CCE_RS16185 | -
rxn10205_c0: isoheptadecanoyl-glycerol-3-phosphate O-acyltransferase | Glycerol-3-phosphate + fa11coa => CoA + 1-isoheptadecanoyl-sn-glycerol 3-phosphate | cytosol | 2.3.1.15 | CCE_RS07495 and CCE_RS17275 | -
rxn10214_c0: isoheptadecanoyl-1-acylglycerol-3-phosphate O-acyltransferase | fa11coa + 1-isoheptadecanoyl-sn-glycerol 3-phosphate => CoA + H+ + 1,2-diisoheptadecanoyl-sn-glycerol 3-phosphate | cytosol | 2.3.1.51 | CCE_RS04820 and CCE_RS03985 and CCE_RS00670 | -
rxn10253_c0: isoheptadecanoyl-Diacylglycerol kinase | ATP + 1,2-Diisoheptadecanoyl-sn-glycerol <=> ADP + 1,2-diisoheptadecanoyl-sn-glycerol 3-phosphate | cytosol | 2.7.1.107 | CCE_RS13630 | -
rxn10220_c0: isoheptadecanoyl-phosphatidate cytidylyltransferase | CTP + 1,2-diisoheptadecanoyl-sn-glycerol 3-phosphate <=> PPi + H+ + CDP-1,2-diisoheptadecanoylglycerol | cytosol | 2.7.7.41 | CCE_RS20110 | -
rxn10259_c0: isoheptadecanoyl-CDPdiacylglycerol:sn-glycerol-3-phosphate 3-phosphatidyltransferase | Glycerol-3-phosphate + CDP-1,2-diisoheptadecanoylglycerol <=> CMP + Diisoheptadecanoylphosphatidylglycerophosphate | cytosol | 2.7.8.5 | CCE_RS07250 | -
rxn10265_c0: isoheptadecanoyl-Phosphatidylglycerophosphate phosphohydrolase | H2O + Diisoheptadecanoylphosphatidylglycerophosphate => Phosphate + H+ + Diisoheptadecanoylphosphatidylglycerol | cytosol | 3.1.3.27 | - | -
rxn10226_c0: isoheptadecanoyl-CDPdiacylglycerol-serine O-phosphatidyltransferase | L-Serine + CDP-1,2-diisoheptadecanoylglycerol => CMP + 2 H+ + Diisoheptadecanoylphosphatidylserine | cytosol | 2.7.8.8 | - | -
rxn10232_c0: isoheptadecanoyl-phosphatidylserine decarboxylase | 2 H+ + Diisoheptadecanoylphosphatidylserine => CO2 + Diisoheptadecanoylphosphatidylethanolamine | cytosol | 4.1.1.65 | - | -
rxn05383_c0: 3-methylbutanoyl-CoA:[acyl-carrier-protein] transferase | Isovaleryl-CoA + ACP <=> CoA + H+ + isovaleryl-ACP | cytosol | 2.3.1.0 | CCE_RS06705 and CCE_RS07485 and CCE_RS16185 | -
rxn05384_c0: 3-methylbutanoyl-ACP:malonyl-[acyl-carrier-protein] C-acyltransferase (decarboxylating) | Malonyl-acyl-carrierprotein- + isovaleryl-ACP => CO2 + ACP + 5-methyl-3-oxo-hexanoyl-ACP | cytosol | 2.3.1.0 | CCE_RS19445 and CCE_RS07490 | -
rxn05385_c0: 5-methyl-3-oxo-hexanoyl-ACP:NADP+ oxidoreductase | NADPH + H+ + 5-methyl-3-oxo-hexanoyl-ACP <=> NADP + 5-methyl-3-hydroxy-hexanoyl-ACP | cytosol | 1.1.1.0 | CCE_RS16945 and CCE_RS21305 and CCE_RS13000 and CCE_RS11410 | -
rxn05386_c0: 5-methyl-3-hydroxy-hexanoyl-ACP hydro-lyase | 5-methyl-3-hydroxy-hexanoyl-ACP => H2O + 5-methyl-trans-hex-2-enoyl-ACP | cytosol | 4.2.1.0 | - | -
rxn05439_c0: 5-methyl-trans-hex-2-enoyl-ACP:NAD+ oxidoreductase (A-specific) | NADH + H+ + 5-methyl-trans-hex-2-enoyl-ACP => NAD + 5-methyl-hexanoyl-ACP | cytosol | 1.3.1.0 | CCE_RS02210 | -
rxn05388_c0: 5-methyl-hexanoyl-ACP:malonyl-[acyl-carrier-protein] C-acyltransferase (decarboxylating) | Malonyl-acyl-carrierprotein- + 5-methyl-hexanoyl-ACP => CO2 + ACP + 7-methyl-3-oxo-octanoyl-ACP | cytosol | 2.3.1.0 | CCE_RS19445 and CCE_RS07490 | -
rxn05389_c0: 7-methyl-3-oxo-octanoyl-ACP:NADP+ oxidoreductase | NADPH + H+ + 7-methyl-3-oxo-octanoyl-ACP <=> NADP + 7-methyl-3-hydroxy-octanoyl-ACP | cytosol | 1.1.1.0 | CCE_RS16945 and CCE_RS21305 and CCE_RS13000 and CCE_RS11410 | -
rxn05390_c0: 7-methyl-3-hydroxy-octanoyl-ACP hydro-lyase | 7-methyl-3-hydroxy-octanoyl-ACP => H2O + 7-methyl-trans-oct-2-enoyl-ACP | cytosol | 4.2.1.0 | - | -
rxn05440_c0: 7-methyl-trans-oct-2-enoyl-ACP:NAD+ oxidoreductase (A-specific) | NADH + H+ + 7-methyl-trans-oct-2-enoyl-ACP => NAD + 7-methyl-octanoyl-ACP | cytosol | 1.3.1.0 | CCE_RS02210 | -
rxn05392_c0: 7-methyl-octanoyl-ACP:malonyl-[acyl-carrier-protein] C-acyltransferase (decarboxylating) | Malonyl-acyl-carrierprotein- + 7-methyl-octanoyl-ACP => CO2 + ACP + 9-methyl-3-oxo-decanoyl-ACP | cytosol | 2.3.1.0 | CCE_RS19445 and CCE_RS07490 | -
rxn05393_c0: 9-methyl-3-oxo-decanoyl-ACP:NADP+ oxidoreductase | NADPH + H+ + 9-methyl-3-oxo-decanoyl-ACP <=> NADP + 9-methyl-3-hydroxy-decanoyl-ACP | cytosol | 1.1.1.0 | CCE_RS16945 and CCE_RS21305 and CCE_RS13000 and CCE_RS11410 | -
rxn05394_c0: 9-methyl-3-hydroxy-decanoyl-ACP hydro-lyase | 9-methyl-3-hydroxy-decanoyl-ACP => H2O + 9-methyl-trans-dec-2-enoyl-ACP | cytosol | 4.2.1.0 | - | -
rxn05441_c0: 9-methyl-trans-dec-2-enoyl-ACP:NAD+ oxidoreductase (A-specific) | NADH + H+ + 9-methyl-trans-dec-2-enoyl-ACP => NAD + 9-methyl-decanoyl-ACP | cytosol | 1.3.1.0 | CCE_RS02210 | -
rxn05396_c0: 9-methyl-decanoyl-ACP:malonyl-[acyl-carrier-protein] C-acyltransferase (decarboxylating) | Malonyl-acyl-carrierprotein- + 9-methyl-decanoyl-ACP => CO2 + ACP + 11-methyl-3-oxo-dodecanoyl-ACP | cytosol | 2.3.1.0 | CCE_RS19445 and CCE_RS07490 | -
rxn05397_c0: 11-methyl-3-oxo-dodecanoyl-ACP:NADP+ oxidoreductase | NADPH + H+ + 11-methyl-3-oxo-dodecanoyl-ACP <=> NADP + 11-methyl-3-hydroxy-dodecanoyl-ACP | cytosol | 1.1.1.0 | CCE_RS16945 and CCE_RS21305 and CCE_RS13000 and CCE_RS11410 | -
rxn05398_c0: 11-methyl-3-hydroxy-dodecanoyl-ACP hydro-lyase | 11-methyl-3-hydroxy-dodecanoyl-ACP => H2O + 11-methyl-trans-dodec-2-enoyl-ACP | cytosol | 4.2.1.0 | - | -
rxn05442_c0: 11-methyl-trans-dodec-2-enoyl-ACP:NAD+ oxidoreductase (A-specific) | NADH + H+ + 11-methyl-trans-dodec-2-enoyl-ACP => NAD + 11-methyl-dodecanoyl-ACP | cytosol | 1.3.1.0 | CCE_RS02210 | -
rxn05400_c0: 11-methyl-dodecanoyl-ACP:malonyl-[acyl-carrier-protein] C-acyltransferase (decarboxylating) | Malonyl-acyl-carrierprotein- + 11-methyl-dodecanoyl-ACP => CO2 + ACP + 13-methyl-3-oxo-tetra-decanoyl-ACP | cytosol | 2.3.1.0 | CCE_RS19445 and CCE_RS07490 | -
rxn05401_c0: 13-methyl-3-oxo-tetra-decanoyl-ACP:NADP+ oxidoreductase | NADPH + H+ + 13-methyl-3-oxo-tetra-decanoyl-ACP <=> NADP + 13-methyl-3-hydroxy-tetra-decanoyl-ACP | cytosol | 1.1.1.0 | CCE_RS16945 and CCE_RS21305 and CCE_RS13000 and CCE_RS11410 | -
rxn05402_c0: 13-methyl-3-hydroxy-tetra-decanoyl-ACP hydro-lyase | 13-methyl-3-hydroxy-tetra-decanoyl-ACP => H2O + 13-methyl-trans-tetra-dec-2-enoyl-ACP | cytosol | 4.2.1.0 | - | -
rxn05443_c0: 13-methyl-trans-tetra-dec-2-enoyl-ACP:NAD+ oxidoreductase (A-specific) | NADH + H+ + 13-methyl-trans-tetra-dec-2-enoyl-ACP => NAD + 13-methyl-tetra-decanoyl-ACP | cytosol | 1.3.1.0 | CCE_RS02210 | -
rxn05404_c0: 13-methyl-tetra-decanoyl-ACP:malonyl-[acyl-carrier-protein] C-acyltransferase (decarboxylating) | Malonyl-acyl-carrierprotein- + 13-methyl-tetra-decanoyl-ACP => CO2 + ACP + 15-methyl-3-oxo-hexa-decanoyl-ACP | cytosol | 2.3.1.0 | CCE_RS19445 and CCE_RS07490 | -
rxn05405_c0: 15-methyl-3-oxo-hexa-decanoyl-ACP:NADP+ oxidoreductase | NADPH + H+ + 15-methyl-3-oxo-hexa-decanoyl-ACP <=> NADP + 15-methyl-3-hydroxy-hexa-decanoyl-ACP | cytosol | 1.1.1.0 | CCE_RS16945 and CCE_RS21305 and CCE_RS13000 and CCE_RS11410 | -
rxn05406_c0: 15-methyl-3-hydroxy-hexa-decanoyl-ACP hydro-lyase | 15-methyl-3-hydroxy-hexa-decanoyl-ACP => H2O + 15-methyl-trans-hexa-dec-2-enoyl-ACP | cytosol | 4.2.1.0 | - | -
rxn05444_c0: 15-methyl-trans-hexa-dec-2-enoyl-ACP:NAD+ oxidoreductase (A-specific) | NADH + H+ + 15-methyl-trans-hexa-dec-2-enoyl-ACP => NAD + 15-methyl-hexa-decanoyl-ACP | cytosol | 1.3.1.0 | CCE_RS02210 | -
rxn05410_c0: 4-methyl-3-oxo-pentanoyl-ACP:NADP+ oxidoreductase | NADPH + H+ + 4-methyl-3-oxo-pentanoyl-ACP <=> NADP + 4-methyl-3-hydroxy-pentanoyl-ACP | cytosol | 1.1.1.0 | CCE_RS16945 and CCE_RS21305 and CCE_RS13000 and CCE_RS11410 | -
rxn05360_c0: 4-methyl-3-oxo-hexanoyl-ACP:NADP+ oxidoreductase | NADPH + H+ + 4-methyl-3-oxo-hexanoyl-ACP <=> NADP + 4-methyl-3-hydroxy-hexanoyl-ACP | cytosol | 1.1.1.0 | CCE_RS16945 and CCE_RS21305 and CCE_RS13000 and CCE_RS11410 | -
rxn05361_c0: 4-methyl-3-hydroxy-hexanoyl-ACP hydro-lyase | 4-methyl-3-hydroxy-hexanoyl-ACP => H2O + 4-methyl-trans-hex-2-enoyl-ACP | cytosol | 4.2.1.0 | - | -
rxn05433_c0: 4-methyl-trans-hex-2-enoyl-ACP:NAD+ oxidoreductase (A-specific) | NADH + H+ + 4-methyl-trans-hex-2-enoyl-ACP => NAD + 4-methyl-hexanoyl-ACP | cytosol | 1.3.1.0 | CCE_RS02210 | -
rxn05363_c0: 4-methyl-hexanoyl-ACP:malonyl-[acyl-carrier-protein] C-acyltransferase (decarboxylating) | Malonyl-acyl-carrierprotein- + 4-methyl-hexanoyl-ACP => CO2 + ACP + 6-methyl-3-oxo-octanoyl-ACP | cytosol | 2.3.1.0 | CCE_RS19445 and CCE_RS07490 | -
rxn05364_c0: 6-methyl-3-oxo-octanoyl-ACP:NADP+ oxidoreductase | NADPH + H+ + 6-methyl-3-oxo-octanoyl-ACP <=> NADP + 6-methyl-3-hydroxy-octanoyl-ACP | cytosol | 1.1.1.0 | CCE_RS16945 and CCE_RS21305 and CCE_RS13000 and CCE_RS11410 | -
rxn05365_c0: 6-methyl-3-hydroxy-octanoyl-ACP hydro-lyase | 6-methyl-3-hydroxy-octanoyl-ACP => H2O + 6-methyl-trans-oct-2-enoyl-ACP | cytosol | 4.2.1.0 | - | -
rxn05434_c0: 6-methyl-trans-oct-2-enoyl-ACP:NAD+ oxidoreductase (A-specific) | NADH + H+ + 6-methyl-trans-oct-2-enoyl-ACP => NAD + 6-methyl-octanoyl-ACP | cytosol | 1.3.1.0 | CCE_RS02210 | -
rxn05367_c0: 6-methyl-octanoyl-ACP:malonyl-[acyl-carrier-protein] C-acyltransferase (decarboxylating) | Malonyl-acyl-carrierprotein- + 6-methyl-octanoyl-ACP => CO2 + ACP + 8-methyl-3-oxo-decanoyl-ACP | cytosol | 2.3.1.0 | CCE_RS19445 and CCE_RS07490 | -
rxn05368_c0: 8-methyl-3-oxo-decanoyl-ACP:NADP+ oxidoreductase | NADPH + H+ + 8-methyl-3-oxo-decanoyl-ACP <=> NADP + 8-methyl-3-hydroxy-decanoyl-ACP | cytosol | 1.1.1.0 | CCE_RS16945 and CCE_RS21305 and CCE_RS13000 and CCE_RS11410 | -
rxn05369_c0: 8-methyl-3-hydroxy-decanoyl-ACP hydro-lyase | 8-methyl-3-hydroxy-decanoyl-ACP => H2O + 8-methyl-trans-dec-2-enoyl-ACP | cytosol | 4.2.1.0 | - | -
rxn05435_c0: 8-methyl-trans-dec-2-enoyl-ACP:NAD+ oxidoreductase (A-specific) | NADH + H+ + 8-methyl-trans-dec-2-enoyl-ACP => NAD + 8-methyl-decanoyl-ACP | cytosol | 1.3.1.0 | CCE_RS02210 | -
rxn05371_c0: 8-methyl-decanoyl-ACP:malonyl-[acyl-carrier-protein] C-acyltransferase (decarboxylating) | Malonyl-acyl-carrierprotein- + 8-methyl-decanoyl-ACP => CO2 + ACP + 10-methyl-3-oxo-dodecanoyl-ACP | cytosol | 2.3.1.0 | CCE_RS19445 and CCE_RS07490 | -
rxn05372_c0: 10-methyl-3-oxo-dodecanoyl-ACP:NADP+ oxidoreductase | NADPH + H+ + 10-methyl-3-oxo-dodecanoyl-ACP <=> NADP + 10-methyl-3-hydroxy-dodecanoyl-ACP | cytosol | 1.1.1.0 | CCE_RS16945 and CCE_RS21305 and CCE_RS13000 and CCE_RS11410 | -
rxn05373_c0: 10-methyl-3-hydroxy-dodecanoyl-ACP hydro-lyase | 10-methyl-3-hydroxy-dodecanoyl-ACP => H2O + 10-methyl-trans-dodec-2-enoyl-ACP | cytosol | 4.2.1.0 | - | -